pentachlorophenol degradation in Saccharina latissima
Subsystem of 16bestgem Saccharina latissima FEMALE, a genome-scale metabolic model of Saccharina latissima. It holds 4 reactions and 31 genes.

1. RXN-18405
   H+ + 2,3,5,6-tetrachlorohydroquinone + glutathione -> 2,3,5-trichloro-6-(glutathion-S-yl)-hydroquinone + chloride  (cytosol)
   Genes: (S_latissima_F_contig807_15927_1) or (S_latissima_F_contig654_14326_1) or (S_latissima_F_contig350_10283_1) or (S_latissima_F_contig654_14325_1) or (S_latissima_F_contig370_10642_1) or (S_latissima_F_contig411_11330_1) or (S_latissima_F_contig3_9208_1) or (S_latissima_F_contig159_4054_1) or (S_latissima_F_contig2491_7806_1) or (S_latissima_F_contig411_11331_1) or (S_latissima_F_contig602_13844_1) or (S_latissima_F_contig350_10285_1) or (S_latissima_F_contig811_15972_1) or (S_latissima_F_contig1006_73_1) or (S_latissima_F_contig826_16123_1) or (S_latissima_F_contig654_14324_1) or (S_latissima_F_contig2028_6106_1) or (S_latissima_F_contig94_17124_1) or (S_latissima_F_contig1314_2395_1) or (S_latissima_F_contig241_7574_1) or (S_latissima_F_contig1153_1243_1) or (S_latissima_F_contig264_8259_1) or (S_latissima_F_contig350_10281_1) or (S_latissima_F_contig264_8258_1) or (S_latissima_F_contig350_10280_1) or (S_latissima_F_contig350_10284_1) or (S_latissima_F_contig350_10282_1) or (S_latissima_F_contig1173_1373_1) or (S_latissima_F_contig1130_1099_1) or (S_latissima_F_contig2167_6620_1) or (S_latissima_F_contig1932_5637_1)

2. RXN-18406
   2,3,5-trichloro-6-(glutathion-S-yl)-hydroquinone + glutathione -> 2,3,6-trichlorohydroquinone + glutathione disulfide + H+  (cytosol)
   Genes: (S_latissima_F_contig1314_2395_1) or (S_latissima_F_contig826_16123_1)

3. RXN-18407
   2,3,6-trichlorohydroquinone + glutathione -> 2,6-dichloro-3-(glutathion-S-yl)-hydroquinone + chloride  (cytosol)
   Genes: (S_latissima_F_contig807_15927_1) or (S_latissima_F_contig654_14326_1) or (S_latissima_F_contig350_10283_1) or (S_latissima_F_contig654_14325_1) or (S_latissima_F_contig370_10642_1) or (S_latissima_F_contig411_11330_1) or (S_latissima_F_contig3_9208_1) or (S_latissima_F_contig159_4054_1) or (S_latissima_F_contig2491_7806_1) or (S_latissima_F_contig411_11331_1) or (S_latissima_F_contig602_13844_1) or (S_latissima_F_contig350_10285_1) or (S_latissima_F_contig811_15972_1) or (S_latissima_F_contig1006_73_1) or (S_latissima_F_contig826_16123_1) or (S_latissima_F_contig654_14324_1) or (S_latissima_F_contig2028_6106_1) or (S_latissima_F_contig94_17124_1) or (S_latissima_F_contig1314_2395_1) or (S_latissima_F_contig241_7574_1) or (S_latissima_F_contig1153_1243_1) or (S_latissima_F_contig264_8259_1) or (S_latissima_F_contig350_10281_1) or (S_latissima_F_contig264_8258_1) or (S_latissima_F_contig350_10280_1) or (S_latissima_F_contig350_10284_1) or (S_latissima_F_contig350_10282_1) or (S_latissima_F_contig1173_1373_1) or (S_latissima_F_contig1130_1099_1) or (S_latissima_F_contig2167_6620_1) or (S_latissima_F_contig1932_5637_1)

4. RXN-18403
   2,6-dichloro-3-(glutathion-S-yl)-hydroquinone + glutathione -> H+ + 2,6-dichlorohydroquinone + glutathione disulfide  (cytosol)
   Genes: (S_latissima_F_contig1314_2395_1) or (S_latissima_F_contig826_16123_1)

Genes: S_latissima_F_contig1314_2395_1, S_latissima_F_contig826_16123_1, S_latissima_F_contig807_15927_1, S_latissima_F_contig654_14326_1, S_latissima_F_contig350_10283_1, S_latissima_F_contig654_14325_1, S_latissima_F_contig370_10642_1, S_latissima_F_contig411_11330_1, S_latissima_F_contig3_9208_1, S_latissima_F_contig159_4054_1, S_latissima_F_contig2491_7806_1, S_latissima_F_contig411_11331_1, S_latissima_F_contig602_13844_1, S_latissima_F_contig350_10285_1, S_latissima_F_contig811_15972_1, S_latissima_F_contig1006_73_1, S_latissima_F_contig654_14324_1, S_latissima_F_contig2028_6106_1, S_latissima_F_contig94_17124_1, S_latissima_F_contig241_7574_1, S_latissima_F_contig1153_1243_1, S_latissima_F_contig264_8259_1, S_latissima_F_contig350_10281_1, S_latissima_F_contig264_8258_1, S_latissima_F_contig350_10280_1, S_latissima_F_contig350_10284_1, S_latissima_F_contig350_10282_1, S_latissima_F_contig1173_1373_1, S_latissima_F_contig1130_1099_1, S_latissima_F_contig2167_6620_1, S_latissima_F_contig1932_5637_1